Selenocysteinyl-tRNA(Sec) biosynthesis in Nocardioides caeni

Class: Aminoacyl-tRNA biosynthesis. Proteins placed by automatic annotation (unreviewed entries).

Sub-pathway: L-seryl-tRNA(Sec) from L-serine and tRNA(Sec)
Step 1 of 1: serine--tRNA ligase (EC 6.1.1.11). Genes: serS (E9934_13240, A0A4S8N973)
  tRNA(Ser) + L-serine + ATP = L-seryl-tRNA(Ser) + AMP + diphosphate + H(+) [RHEA:12292]
  tRNA(Sec) + L-serine + ATP = L-seryl-tRNA(Sec) + AMP + diphosphate + H(+) [RHEA:42580]
